Histidine metabolism in Mariniphaga anaerophila DSM 26910
Subsystem of EMBL GEMs Mariniphaga anaerophila DSM 26910, a genome-scale metabolic model of Mariniphaga anaerophila DSM 26910. It holds 15 reactions and 12 genes.
The model file names no subsystems; reactions are grouped by the subsystem or pathway that their identifiers have in BiGG, VMH, KEGG or MetaCyc, so a group may be only a fragment of its pathway.

reaction | equation | compartment | EC | gene rule | PMID
ALLTAHr: Allantoate amidinohydrolase  reversible | Allantoate + H2O <=> (-)-Ureidoglycolate + Urea | cytosol | 3.5.3.4 | - | -
NFORGLUAH: N-Formyl-L-glutamate amidohydrolase | H2O + N-Formyl-L-glutamate => Formate + L-Glutamate + 2 H+ | cytosol | 3.5.1.68 | - | -
HSTPT: Histidinol-phosphate transaminase | L-Glutamate + 3-(Imidazol-4-yl)-2-oxopropyl phosphate => 2-Oxoglutarate + L-Histidinol phosphate | cytosol | 2.6.1.9 | WP_073000039.1 | -
HISTP: Histidinol-phosphatase | H2O + L-Histidinol phosphate => L-Histidinol + Phosphate | cytosol | 3.1.3.15 | WP_073000041.1 or WP_073000330.1 | -
HISTD: Histidinol dehydrogenase | H2O + L-Histidinol + 2 Nicotinamide adenine dinucleotide => 3 H+ + L-Histidine + 2 Nicotinamide adenine dinucleotide - reduced | cytosol | 1.1.1.23 | WP_073000037.1 | -
HISDr: Histidase r | L-Histidine => Ammonium + Urocanate | cytosol | 4.3.1.3 | WP_073002709.1 | -
URCN: Urocanase | H2O + Urocanate => 4-Imidazolone-5-propanoate | cytosol | 4.2.1.49 | WP_073000239.1 | -
IZPN: Imidazolonepropionase | H2O + 4-Imidazolone-5-propanoate => H+ + N-Formimidoyl-L-glutamate | cytosol | 3.5.2.7 | WP_072998176.1 | -
PRPPS: Phosphoribosylpyrophosphate synthetase | ATP + Alpha-D-Ribose 5-phosphate <=> AMP + H+ + 5-Phospho-alpha-D-ribose 1-diphosphate | cytosol | 2.7.6.1 | WP_073003263.1 | -
ATPPRT: ATP phosphoribosyltransferase | ATP + 5-Phospho-alpha-D-ribose 1-diphosphate => Diphosphate + 1-(5-Phosphoribosyl)-ATP | cytosol | 2.4.2.17 | WP_073000035.1 | -
PRATPP: Phosphoribosyl-ATP pyrophosphatase | H2O + 1-(5-Phosphoribosyl)-ATP => H+ + Diphosphate + 1-(5-Phosphoribosyl)-AMP | cytosol | 3.6.1.31 | WP_073000037.1 or WP_073001330.1 | -
PRAMPC: Phosphoribosyl-AMP cyclohydrolase | H2O + 1-(5-Phosphoribosyl)-AMP => 1-(5-Phosphoribosyl)-5-[(5-phosphoribosylamino)methylideneamino]imidazole-4-carboxamide | cytosol | 3.5.4.19 | WP_073000037.1 or WP_073001330.1 | -
PRMICI: 1-(5-phosphoribosyl)-5-[(5-phosphoribosylamino)methylideneamino)imidazole-4-carboxamide isomerase | 1-(5-Phosphoribosyl)-5-[(5-phosphoribosylamino)methylideneamino]imidazole-4-carboxamide <=> 5-[(5-phospho-1-deoxyribulos-1-ylamino)methylideneamino]-1-(5-phosphoribosyl)imidazole-4-carboxamide | cytosol | 5.3.1.16 | WP_073001334.1 | -
IG3PS: Imidazole-glycerol-3-phosphate synthase | L-Glutamine + 5-[(5-phospho-1-deoxyribulos-1-ylamino)methylideneamino]-1-(5-phosphoribosyl)imidazole-4-carboxamide => 5-Amino-1-(5-Phospho-D-ribosyl)imidazole-4-carboxamide + D-erythro-1-(Imidazol-4-yl)glycerol 3-phosphate + L-Glutamate + H+ | cytosol | 4.1.3.- | WP_073001332.1 | -
IGPDH: Imidazoleglycerol-phosphate dehydratase | D-erythro-1-(Imidazol-4-yl)glycerol 3-phosphate => H2O + 3-(Imidazol-4-yl)-2-oxopropyl phosphate | cytosol | 4.2.1.19 | WP_073000041.1 | -